Organism: Beta vulgaris subsp. vulgaris
Source: MapMan bin assignment (MapMan store resource 534)

Subgroup 1 (3):
bv_019150_pfyx, bv_011370_fpwi, bv4_081440_riqq

Methionyl (3):
bv1_018860_rogk, bv6_142650_kyxi, bv_003470_taqq

Methionyl (1):
bv3_070600_scac

MapMan bin: Protein homeostasis > proteolysis > metallopeptidase activities > aminopeptidase activities > M24-class aminopeptidase activities
Identifier: 19.4.5.6.5
Parent bin: Protein homeostasis > proteolysis > metallopeptidase activities > aminopeptidase activities
Child terms with annotated genes: Protein homeostasis > proteolysis > metallopeptidase activities > aminopeptidase activities > M24-class aminopeptidase activities > aminopeptidase (APP) (3); Protein homeostasis > proteolysis > metallopeptidase activities > aminopeptidase activities > M24-class aminopeptidase activities > methionyl aminopeptidase (MAP1) (3); Protein homeostasis > proteolysis > metallopeptidase activities > aminopeptidase activities > M24-class aminopeptidase activities > methionyl aminopeptidase (MAP2) (1)
